A KEGG organism pathway
Organism: Chanodichthys erythropterus (predatory carp) (Eukaryotes > Animals > Fishes > Cypriniformes)
Genes are placed on KEGG's reference pathway by orthology. The organism may not use every step.

## Interactions and regulation (reference wiring, genes placed by orthology)
Key: -> activation, -| inhibition, => induced expression, =| repressed expression, --- binding, -+- dissociation, ..> indirect effect, -/- lost interaction, ... state change.
sec13/sec31b/sec31a --- sec23a group (sec23a, sec23b, sec24c, sec24a, sec24b, sec24d, si:dkey-13n15.2); sar1aa/sar1b/sar1ab
preb -> sar1aa/sar1b/sar1ab
ero1a/ero1b -> p4hb group (p4hb, pdia4, pdia6, txndc5)
bcap31 --- the complex of ssr1/ssr2/ssr4 + sec61a1b group (sec61a1b, sec61a1a, sec61b, sec61g)
svip -| ubxn1 group (ubxn1, ubxn4, ubxn2a, ubxn6, ubxn8, nsfl1c); nploc4
svip --- vcp/zgc:136908
ubxn1 group --- vcp/zgc:136908
nploc4 --- vcp/zgc:136908; ufd1l
eif2ak3 -> eif2s1a/eif2s1b (phosphorylation)
eif2ak3 -> nfe2l2a
eif2s1a/eif2s1b -> atf4b/atf4a
atf4b/atf4a -> ddit3
ddit3 -| bcl2b/bcl2a
nfe2l2a -> ddit3
wfs1b/wfs1a -| atf6/atf6b
atf6/atf6b -> ddit3
ern1/ern2 -> traf2a/traf2b/137033976 [TRAF2]; xbp1
traf2a/traf2b/137033976 [TRAF2] -> 137015706 [MAP3K5]/137016154 [MAP3K5]/si:ch211-1i11.3
137015706 [MAP3K5]/137016154 [MAP3K5]/si:ch211-1i11.3 -> map2k7
map2k7 -> mapk8b group (mapk8b, mapk9, mapk10, mapk8a)
xbp1 -> ddit3
bcl2b/bcl2a -| 137017735 [BAX]/zgc:153993
137017735 [BAX]/zgc:153993 -> capn1a group (capn1a, capn1b, capn1, capn2a, capn2b, capn2l, 137006286 [CAPN1], 137006287 [CAPN1], 137007004 [CAPN1], si:dkeyp-50d11.2, 137027820 [CAPN2], 137029203 [CAPN2], 137029204 [CAPN2], 137029205 [CAPN2], 137029208 [CAPN2])

## Genes
ost4 (137024144): dolichyl-diphosphooligosaccharide---protein glycosyltransferase subunit 4 [K00730]
mogs (137032586): (RefSeq) mannosyl-oligosaccharide glucosidase [K01228; EC 3.2.1.106]
man1a1 (137019158): mannosyl-oligosaccharide alpha-1,2-mannosidase [K01230; EC 3.2.1.113]
man1a2 (137036488): mannosyl-oligosaccharide alpha-1,2-mannosidase [K01230; EC 3.2.1.113]
137037550: mannosyl-oligosaccharide alpha-1,2-mannosidase [K01230; EC 3.2.1.113]
137006286: calpain-1 [K01367; EC 3.4.22.52]
137006287: calpain-1 [K01367; EC 3.4.22.52]
137007004: calpain-1 [K01367; EC 3.4.22.52]
si:dkeyp-50d11.2 (137012107): calpain-1 catalytic subunit [K01367; EC 3.4.22.52]
capn1a (137020440): calpain 1, (mu/I) large subunit a [K01367; EC 3.4.22.52]
capn1b (137027816): calpain-1 catalytic subunit b [K01367; EC 3.4.22.52]
capn1 (137029966): calpain-1 catalytic subunit [K01367; EC 3.4.22.52]
137017735: apoptosis regulator BAX-like isoform X1 [K02159]
zgc:153993 (137030078): apoptosis regulator BAX isoform X1 [K02159]
bcl2b (137002728): apoptosis regulator Bcl-2 isoform X1 [K02161]
bcl2a (137014046): apoptosis regulator Bcl-2a isoform X1 [K02161]
skp1 (137013047): S-phase kinase-associated protein 1 [K03094]
traf2a (137033632): TNF receptor-associated factor 2 [K03173; EC 2.3.2.27]
traf2b (137033949): TNF receptor-associated factor 2 isoform X1 [K03173; EC 2.3.2.27]
137033976: TNF receptor-associated factor 2 [K03173; EC 2.3.2.27]
eif2s1a (137006542): eukaryotic translation initiation factor 2 subunit 1a [K03237]
eif2s1b (137019226): eukaryotic translation initiation factor 2 subunit 1b [K03237]
hsc70 (137004395): (RefSeq) heat shock cognate 71 kDa protein [K03283]
hspa8b (137005049): (RefSeq) heat shock protein family A (Hsp70) member 8b isoform X1 [K03283]
137010905: heat shock 70 kDa protein-like [K03283]
hsp70.3 (137011142): (RefSeq) heat shock cognate 70-kd protein, tandem duplicate 3 [K03283]
137017497: heat shock 70 kDa protein [K03283]
137017498: heat shock 70 kDa protein [K03283]
137017499: heat shock 70 kDa protein-like [K03283]
hspa1b (137026442): (RefSeq) heat shock 70 kDa protein-like [K03283]
hspa8 (137028700): (RefSeq) heat shock cognate 71 kDa protein [K03283]
cul1a (137002741): cullin-1a isoform X1 [K03347]
cul1b (137013406): cullin-1b isoform X1 [K03347]
capn2a (137020441): calpain 2, (m/II) large subunit a [K03853; EC 3.4.22.53]
capn2b (137027817): calpain 2, (m/II) large subunit b [K03853; EC 3.4.22.53]
137027820: calpain-2 [K03853; EC 3.4.22.53]
137029203: calpain-2 [K03853; EC 3.4.22.53]
137029204: calpain-2 [K03853; EC 3.4.22.53]
137029205: calpain-2 [K03853; EC 3.4.22.53]
137029208: calpain-2 [K03853; EC 3.4.22.53]
capn2l (137029209): calpain 2, (m/II) large subunit, like [K03853; EC 3.4.22.53]
rbx1 (137010318): E3 ubiquitin-protein ligase RBX1 [K03868; EC 2.3.2.32]
hsp90ab1 (137019229): heat shock protein HSP 90-beta [K04079]
hsp90aa1.2 (137019271): heat shock protein 90, alpha (cytosolic), class A member 1, tandem duplicate 2 isoform X1 [K04079]
hsp90aa1.1 (137019273): heat shock protein HSP 90-alpha 1 [K04079]
atf4b (137010445): activating transcription factor 4b [K04374]
atf4a (137011051): cyclic AMP-dependent transcription factor ATF-4 [K04374]
137015706: mitogen-activated protein kinase kinase kinase 5 [K04426; EC 2.7.11.25]
137016154: mitogen-activated protein kinase kinase kinase 5 [K04426; EC 2.7.11.25]
si:ch211-1i11.3 (137033290): mitogen-activated protein kinase kinase kinase 5 [K04426; EC 2.7.11.25]
map2k7 (137031976): dual specificity mitogen-activated protein kinase kinase 7 isoform X1 [K04431; EC 2.7.12.2]
mapk8b (137008268): mitogen-activated protein kinase 8 isoform X1 [K04440; EC 2.7.11.24]
mapk9 (137012088): mitogen-activated protein kinase 9 [K04440; EC 2.7.11.24]
mapk10 (137012171): mitogen-activated protein kinase 10 isoform X1 [K04440; EC 2.7.11.24]
mapk8a (137020639): mitogen-activated protein kinase 8 isoform X1 [K04440; EC 2.7.11.24]
ddit3 (137010851): DNA damage-inducible transcript 3 [K04452]
ubqln4 (137028266): ubiquilin [K04523]
ube2j2 (137009656): (RefSeq) ubiquitin-conjugating enzyme E2 J2 [K04554; EC 2.3.2.23]
137021229: ubiquitin-conjugating enzyme E2 J2-like isoform X1 [K04554; EC 2.3.2.23]
ube2g2 (137011485): (RefSeq) ubiquitin-conjugating enzyme E2 G2 isoform X1 [K04555; EC 2.3.2.23]
prkn (137020782): (RefSeq) E3 ubiquitin-protein ligase parkin isoform X1 [K04556; EC 2.3.2.31]
ssr4 (137009533): translocon-associated protein subunit delta [K04571]
ganabb (137017241): mannosyl-oligosaccharide alpha-1,3-glucosidase [K05546; EC 3.2.1.207]
ganaba (137033658): mannosyl-oligosaccharide alpha-1,3-glucosidase [K05546; EC 3.2.1.207]
nfe2l2a (137035856): (RefSeq) nuclear factor erythroid 2-related factor 2a isoform X1 [K05638]
ube2d1b (137008202): (RefSeq) ubiquitin-conjugating enzyme E2 D1b [K06689; EC 2.3.2.23]
ube2d3 (137020278): (RefSeq) ubiquitin-conjugating enzyme E2 D3 isoform X1 [K06689; EC 2.3.2.23]
ube2d2l (137023037): (RefSeq) ubiquitin-conjugating enzyme E2D 2 (UBC4/5 homolog, yeast), like isoform X1 [K06689; EC 2.3.2.23]
ube2d2 (137023511): (RefSeq) ubiquitin-conjugating enzyme E2 D2 [K06689; EC 2.3.2.23]
ube2d4 (137027366): (RefSeq) ubiquitin-conjugating enzyme E2 D4 isoform X1 [K06689; EC 2.3.2.23]
stt3a (137029520): dolichyl-diphosphooligosaccharide---protein glycosyltransferase [K07151; EC 2.4.99.18]
stt3b (137032784): dolichyl-diphosphooligosaccharide---protein glycosyltransferase [K07151; EC 2.4.99.18]
137037622: dolichyl-diphosphooligosaccharide---protein glycosyltransferase [K07151; EC 2.4.99.18]
137037627: dolichyl-diphosphooligosaccharide---protein glycosyltransferase [K07151; EC 2.4.99.18]
sec61g (137014210): protein transport protein Sec61 subunit gamma [K07342]
mbtps2 (137013825): S2P endopeptidase [K07765; EC 3.4.24.85]
sar1aa (137007679): GTP-binding protein SAR1 [K07953; EC 3.6.5.-]
sar1b (137012370): GTP-binding protein SAR1 [K07953; EC 3.6.5.-]
sar1ab (137020104): GTP-binding protein SAR1 [K07953; EC 3.6.5.-]
si:ch211-274f20.2 (137017811): calnexin [K08054]
canx (137019277): calnexin [K08054]
pdia3 (137014766): (RefSeq) protein disulfide-isomerase A3 [K08056; EC 5.3.4.1]
pdia7 (137027008): (RefSeq) protein disulfide isomerase family A, member 7 [K08056; EC 5.3.4.1]
pdia8 (137037058): (RefSeq) protein disulfide isomerase family A, member 8 isoform X1 [K08056; EC 5.3.4.1]
calr3b (137003289): calreticulin [K08057]
calr (137026295): calreticulin [K08057]
calr3a (137029288): calreticulin [K08057]
mbtps1 (137023385): membrane-bound transcription factor site-1 protease [K08653; EC 3.4.21.112]
ern1 (137018005): serine/threonine-protein kinase/endoribonuclease IRE1 [K08852; EC 2.7.11.1, 3.1.26.-]
ern2 (137031684): serine/threonine-protein kinase/endoribonuclease IRE1 [K08852; EC 2.7.11.1, 3.1.26.-]
eif2ak3 (137019950): eukaryotic translation initiation factor 2-alpha kinase 3 [K08860; EC 2.7.11.1]
xbp1 (137034637): X box-binding protein 1 [K09027]
atf6b (137037908): cyclic AMP-dependent transcription factor ATF-6 beta isoform X1 [K09049]
atf6 (137019059): cyclic AMP-dependent transcription factor ATF-6 alpha [K09054]
sec61b (137027132): protein transport protein Sec61 subunit beta [K09481]
hsph1 (137004587): heat shock protein 110kDa [K09485]
hspa4l (137006168): heat shock protein 110kDa [K09485]
hyou1 (137029635): hypoxia up-regulated 1 [K09486]
hsp90b1 (137024310): heat shock protein 90kDa beta [K09487]
137033595: endoplasmic reticulum chaperone BiP-like [K09490; EC 5.6.1.10]
137033596: endoplasmic reticulum chaperone BiP-like [K09490; EC 5.6.1.10]
137033985: endoplasmic reticulum chaperone BiP [K09490; EC 5.6.1.10]
dnaja1 (137032777): DnaJ homolog subfamily A member 1 [K09502]
dnaja2b (137022731): (RefSeq) dnaJ homolog subfamily A member 2b [K09503]
dnaja2a (137031260): (RefSeq) dnaJ homolog subfamily A member 2a [K09503]
dnajb1a (137017311): DnaJ homolog subfamily B member 1 [K09507]
dnajb1b (137033195): DnaJ homolog subfamily B member 1 [K09507]
dnajb2 (137035385): DnaJ homolog subfamily B member 2 [K09508]
dnajb11 (137035815): DnaJ homolog subfamily B member 11 [K09517]
dnajb12b (137007789): DnaJ homolog subfamily B member 12 [K09518]
dnajb12a (137020101): DnaJ homolog subfamily B member 12 [K09518]
dnajc1 (137003337): DnaJ homolog subfamily C member 1 [K09521]
dnajc3b (137030253): DnaJ homolog subfamily C member 3 [K09523]
dnajc3a (137035581): DnaJ homolog subfamily C member 3 [K09523]
dnajc5gb (137006105): DnaJ homolog subfamily C member 5 [K09525]
dnajc5ab (137009037): DnaJ homolog subfamily C member 5 [K09525]
dnajc5b (137013419): DnaJ homolog subfamily C member 5 [K09525]
dnajc5ga (137019131): DnaJ homolog subfamily C member 5 [K09525]
dnajc5aa (137027038): DnaJ homolog subfamily C member 5 [K09525]
dnajc10 (137036314): DnaJ homolog subfamily C member 10 [K09530; EC 1.8.4.-]
sec63 (137019046): translocation protein SEC63 homolog [K09540]
cryaa (137032567): crystallin, alpha A [K09541]
cryaba (137005089): (RefSeq) crystallin, alpha B, a [K09542]
cryabb (137034045): (RefSeq) crystallin, alpha B, b isoform X1 [K09542]
bag1 (137003161): BCL2-associated athanogene 1 [K09555]
stub1 (137013818): (RefSeq) E3 ubiquitin-protein ligase CHIP [K09561; EC 2.3.2.27]
hspbp1 (137017892): hsp70-interacting protein [K09562]
p4hb (137011666): (RefSeq) protein disulfide-isomerase [K09580; EC 5.3.4.1]
pdia4 (137013931): protein disulfide-isomerase A4 [K09582; EC 5.3.4.1]
pdia6 (137019026): protein disulfide-isomerase A6 [K09584; EC 5.3.4.1]
lman1 (137012474): lectin, mannose-binding 1 [K10080]
lman2 (137020221): lectin, mannose-binding 2 [K10082]
edem1 (137011200): ER degradation enhancer, mannosidase alpha-like 1 [K10084]
edem2 (137009355): ER degradation enhancer, mannosidase alpha-like 2 [K10085]
si:ch211-282j22.3 (137013323): ER degradation enhancer, mannosidase alpha-like 3 [K10086]
edem3 (137026987): ER degradation enhancer, mannosidase alpha-like 3 [K10086]
os9 (137010835): protein OS-9 [K10088]
fbxo2 (137020967): (RefSeq) F-box only protein 2 [K10099]
137008797: uncharacterized protein [K10100]
137009795: F-box only protein 44-like [K10100]
ube2g1b (137012180): (RefSeq) ubiquitin-conjugating enzyme E2G 1b [K10575; EC 2.3.2.23]
ube2g1a (137033551): (RefSeq) ubiquitin-conjugating enzyme E2 G1a [K10575; EC 2.3.2.23]
ube2j1 (137018338): (RefSeq) ubiquitin-conjugating enzyme E2 J1 [K10578; EC 2.3.2.23]
ube4b (137009015): (RefSeq) ubiquitin conjugation factor E4 B isoform X1 [K10597; EC 2.3.2.27]
syvn1 (137020189): (RefSeq) E3 ubiquitin-protein ligase synoviolin [K10601; EC 2.3.2.27]
amfra (137015171): (RefSeq) E3 ubiquitin-protein ligase AMFR [K10636; EC 2.3.2.36]
marchf6 (137002599): (RefSeq) E3 ubiquitin-protein ligase MARCH6 [K10661; EC 2.3.2.27]
rnf185 (137034065): (RefSeq) E3 ubiquitin-protein ligase RNF185 [K10666; EC 2.3.2.27]
rnf5 (137037099): (RefSeq) E3 ubiquitin-protein ligase RNF5 [K10666; EC 2.3.2.27]
rad23b (137012915): UV excision repair protein RAD23 [K10839]
rad23ab (137028065): UV excision repair protein RAD23 [K10839]
rad23aa (137032032): UV excision repair protein RAD23 [K10839]
ero1a (137006259): ERO1-like protein alpha [K10950; EC 1.8.4.-]
sec61a1b (137010707): protein transport protein Sec61 subunit alpha-like 2 [K10956]
sec61a1a (137011217): protein transport protein Sec61 subunit alpha-like 1 [K10956]
ero1b (137021325): ERO1-like protein beta [K10976; EC 1.8.4.-]
derl1 (137035438): Derlin-1 [K11519]
uggt1 (137002782): UDP-glucose:glycoprotein glucosyltransferase [K11718; EC 2.4.1.-]
uggt2 (137035580): UDP-glucose:glycoprotein glucosyltransferase [K11718; EC 2.4.1.-]
atxn3 (137006432): (RefSeq) ataxin-3 isoform X1 [K11863; EC 3.4.22.-]
sec62 (137002719): translocation protein SEC62 isoform X1 [K12275]
rpn1 (137021222): dolichyl-diphosphooligosaccharide---protein glycosyltransferase subunit 1 (ribophorin I) [K12666]
137021685: dolichyl-diphosphooligosaccharide--protein glycosyltransferase subunit 2-like isoform X1 [K12667]
dad1 (137003349): dolichyl-diphosphooligosaccharide---protein glycosyltransferase subunit DAD1/OST2 [K12668]
137009426: dolichyl-diphosphooligosaccharide---protein glycosyltransferase subunit DAD1/OST2 [K12668]
ddost (137009085): dolichyl-diphosphooligosaccharide---protein glycosyltransferase subunit DDOST/WBP1 [K12670]
ssr1 (137013629): translocon-associated protein subunit alpha [K13249]
ssr2 (137037793): translocon-associated protein subunit beta [K13250]
zgc:136908 (137031711): (RefSeq) transitional endoplasmic reticulum ATPase [K13525]
vcp (137034133): (RefSeq) transitional endoplasmic reticulum ATPase [K13525]
yod1 (137021415): ubiquitin thioesterase OTU1 [K13719; EC 3.1.2.-]
txndc5 (137013478): thioredoxin domain-containing protein 5 [K13984; EC 5.3.4.1]
derl3 (137027073): Derlin-2/3 [K13989]
derl2 (137034190): Derlin-2/3 [K13989]
ckap4 (137024008): cytoskeleton-associated protein 4 [K13999]
rrbp1a (137020665): ribosome-binding protein 1 [K14000]
sil1 (137021509): (RefSeq) nucleotide exchange factor SIL1 [K14001]
preb (137024355): prolactin regulatory element-binding protein [K14003]
sec13 (137027636): protein SEC13 homolog [K14004]
sec31b (137007876): protein transport protein SEC31 [K14005]
sec31a (137028940): protein transport protein SEC31 [K14005]
sec23a (137006511): protein transport protein SEC23 [K14006]
sec23b (137011210): protein transport protein SEC23 [K14006]
sec24c (137007337): protein transport protein SEC24 [K14007]
sec24a (137012356): protein transport protein SEC24 [K14007]
sec24b (137024728): protein transport protein SEC24 [K14007]
sec24d (137030045): protein transport protein SEC24 [K14007]
si:dkey-13n15.2 (137034435): protein transport protein SEC24 [K14007]
erlec1 (137020154): endoplasmic reticulum lectin 1 [K14008]
bcap31 (137026865): B-cell receptor-associated protein 31 [K14009]
zgc:113278 (137009769): translocating chain-associated membrane protein 1 [K14010]
tram1 (137013623): translocating chain-associated membrane protein 1 [K14010]
ubxn6 (137027777): UBX domain-containing protein 6 [K14011]
nsfl1c (137009103): UBX domain-containing protein 1 [K14012]
svip (137015381): small VCP/p97-interacting protein [K14014]
nploc4 (137007343): nuclear protein localization protein 4 [K14015]
ufd1l (137026826): ubiquitin fusion degradation protein 1 [K14016]
plaa (137031166): phospholipase A-2-activating protein [K14018]
wfs1b (137023595): wolfamin [K14020]
wfs1a (137032242): wolfamin [K14020]
selenos (137030888): selenoprotein S [K14025]
sel1l (137018982): SEL1 protein [K14026]
herpud1 (137023332): homocysteine-responsive endoplasmic reticulum-resident ubiquitin-like domain member 1 protein [K14027]
magt1 (137020575): dolichyl-diphosphooligosaccharide---protein glycosyltransferase subunit MAGT1/TUSC3 [K19478]
tusc3 (137032130): dolichyl-diphosphooligosaccharide---protein glycosyltransferase subunit MAGT1/TUSC3 [K19478]
man1b1a (137012967): endoplasmic reticulum Man9GlcNAc2 1,2-alpha-mannosidase [K23741; EC 3.2.1.209]
man1b1b (137034220): endoplasmic reticulum Man9GlcNAc2 1,2-alpha-mannosidase [K23741; EC 3.2.1.209]
ubxn1 (137021783): UBX domain-containing protein 1/4 [K24348]
ubxn4 (137036371): UBX domain-containing protein 1/4 [K24348]
ubxn2a (137018551): UBX domain-containing protein 2A [K24349]
ubxn8 (137028966): UBX domain-containing protein 8 [K24351]
ostc (137030005): oligosaccharyltransferase complex subunit OSTC [K26501]
tmem258 (137015187): transmembrane protein 258 [K26502]
krtcap2 (137027656): dolichyl-diphosphooligosaccharide--protein glycosyltransferase subunit KCP2 [K28202]

This pathway is Protein processing in endoplasmic reticulum - Chanodichthys erythropterus (predatory carp).
KEGG pathway cery04141
Class: Genetic Information Processing > Folding, sorting and degradation

The endoplasmic reticulum (ER) is a subcellular organelle where proteins are folded with the help of lumenal chaperones. Newly synthesized peptides enter the ER via the sec61 pore and are glycosylated. Correctly folded proteins are packaged into transport vesicles that shuttle them to the Golgi complex. Misfolded proteins are retained within the ER lumen in complex with molecular chaperones. Proteins that are terminally misfolded bind to BiP and are directed toward degradation through the proteasome in a process called ER-associated degradation (ERAD). Accumulation of misfolded proteins in the ER causes ER stress and activates a signaling pathway called the unfolded protein response (UPR). In certain severe situations, however, the protective mechanisms activated by the UPR are not sufficient to restore normal ER function and cells die by apoptosis.
